Organism: Pseudidiomarina salinarum. Proteins placed by automatic annotation (unreviewed entries).

Sub-pathway: glycine from L-threonine
Step 1 of 2: L-threonine 3-dehydrogenase (EC 1.1.1.103). Genes: tdh (IDSA_06285, A0A094ITT1)
  L-threonine + NAD(+) = (2S)-2-amino-3-oxobutanoate + NADH + H(+) [RHEA:13161]
Step 2 of 2: glycine C-acetyltransferase (EC 2.3.1.29). Genes: kbl (IDSA_06280, A0A094IZ18)
  glycine + acetyl-CoA = (2S)-2-amino-3-oxobutanoate + CoA [RHEA:20736]

Pathway: L-threonine degradation via oxydo-reductase pathway (amino-acid degradation) in Pseudidiomarina salinarum.
